EMBL GEMs Microlunatus soli DSM 21800: Redox Metabolism
Organism: Microlunatus soli DSM 21800
5 reactions and 6 genes.
The model file names no subsystems; reactions are grouped by the subsystem or pathway that their identifiers have in BiGG, VMH, KEGG or MetaCyc, so a group may be only a fragment of its pathway.

1. Aldehyde dehydrogenase  formaldehyde  NAD, EC 1.2.1.46
   Formaldehyde + H2O + NAD+ → Formate + 2 H+ + NADH  (cytosol)
   Genes: WP_091526146.1 or WP_091526458.1 or WP_091527113.1 or WP_091530156.1

2. BMNMSHS
   Mycothiol (reduced) + Bimane → 2 H+ + Bimane conjugated mycothiol (mtb)  (cytosol)

3. Cys-1D-myo-inositol 2-deoxy-D-glucopyranoside synthase
   ATP + L-Cysteine + 1D-myo-inositol 2-deoxy-D-glucopyranoside → AMP + 2 H+ + Diphosphate + Cys-1D-myo-inositol 2-deoxy-D-glucopyranoside  (cytosol)
   Genes: WP_091527407.1

4. MYCTR
   NADP+ + 2 Mycothiol (reduced) ⇌ H+ + NADPH + Mycothiol (oxidized - dimer)  (cytosol)
   Genes: WP_091523542.1

5. MYCTR2
   Oxidized glutathione + 2 Mycothiol (reduced) ⇌ 2 Reduced glutathione + Mycothiol (oxidized - dimer)  (cytosol)
   Genes: WP_091523542.1